# Streptomycin biosynthesis - Leuconostoc suionicum
KEGG pathway lsu00521
Organism: Leuconostoc suionicum (Prokaryotes > Bacteria > Bacilli > Leuconostoc)
Genes are placed on KEGG's reference pathway by orthology. The organism may not use every step.
Class: Metabolism > Biosynthesis of other secondary metabolites

Streptomycin is an aminocyclitol-aminoglycoside antibiotic produced by Streptomyces griseus. Streptomycin consists of aminocyclitol (streptidine), 6-deoxyhexose (streptose), and N-methyl-L-glucosamine moieties, which are formed by independent biosynthetic pathways. All of the moieties are derived from D-glucose. The streptidine moiety is synthesized via myo-inositol, which is then oxidized at C-1 and transaminated to give scyllo-inosamine. After phosphorylation, the compound is transamidinated by arginine. The same procedure is repeated at the C-3 position. The streptose moiety is made from D-glucose via a dTDP-glucose pathway. The exact biosynthetic route for the N-methyl-L-glucosamine moiety is unknown, though the biosynthetic gene cluster have been proposed.

dTDP-L-Rha biosynthesis, Glc-1P => dTDP-L-Rha (module M00793, complete in this genome)
(1) D-Glucose 1-phosphate => dTDP-glucose. dTTP + D-Glucose 1-phosphate <=> Diphosphate + dTDP-glucose (R02328, EC 2.7.7.24). Catalysed by glucose-1-phosphate thymidylyltransferase: A6B45_06725.
(2) dTDP-glucose => dTDP-4-oxo-6-deoxy-D-glucose. dTDP-glucose <=> dTDP-4-oxo-6-deoxy-D-glucose + H2O (R06513, EC 4.2.1.46). Catalysed by dTDP-glucose 4,6-dehydratase: A6B45_06715.
(3) dTDP-4-oxo-6-deoxy-D-glucose <=> dTDP-4-dehydro-beta-L-rhamnose (R06514, EC 5.1.3.13). Catalysed by dTDP-4-dehydrorhamnose 3,5-epimerase: A6B45_06720.
(4) dTDP-4-dehydro-beta-L-rhamnose => dTDP-L-rhamnose. dTDP-L-rhamnose + NADP+ <=> dTDP-4-dehydro-beta-L-rhamnose + NADPH + H+ (R02777, EC 1.1.1.133). Catalysed by dTDP-4-dehydrorhamnose reductase: A6B45_06710.

Further reactions
  D-Glucose 1-phosphate <=> D-Glucose 6-phosphate (R08639, EC 5.4.2.2). Catalysed by phosphoglucomutase: A6B45_02935.
  1D-myo-Inositol 3-phosphate => myo-Inositol. 1D-myo-Inositol 3-phosphate + H2O <=> myo-Inositol + Orthophosphate (R01187, EC 3.1.3.25). Catalysed by myo-inositol-1(or 4)-monophosphatase: A6B45_06315.
  D-Glucose => D-Glucose 6-phosphate. ATP + D-Glucose <=> ADP + D-Glucose 6-phosphate (R00299, EC 2.7.1.2). Catalysed by glucokinase: A6B45_03270.

Modules complete in this genome
  dTDP-L-Rha biosynthesis, Glc-1P => dTDP-L-Rha (M00793)
